Lipid metabolism > lipid degradation > fatty acid degradation > alternative beta-oxidation > monofunctional enoyl-CoA hydratase
Physcomitrium patens, MapMan bin assignment (PLAZA 5.0)

Identifier: 5.7.3.3.1
Parent bin: Lipid metabolism > lipid degradation > fatty acid degradation > alternative beta-oxidation

Genes assigned to this bin (1):
- LOC112281828 (enoyl-CoA hydratase 2, peroxisomal)
